Organism: Ruania alba. Proteins placed by automatic annotation (unreviewed entries).

Sub-pathway: chorismate from D-erythrose 4-phosphate and phosphoenolpyruvate
Step 1 of 7: 3-deoxy-7-phosphoheptulonate synthase (EC 2.5.1.54). Genes: SAMN04488554_3512 (A0A1H5MQW2)
  D-erythrose 4-phosphate + phosphoenolpyruvate + H2O = 7-phospho-2-dehydro-3-deoxy-D-arabino-heptonate + phosphate [RHEA:14717]
Step 2 of 7: 3-dehydroquinate synthase (EC 4.2.3.4). Genes: aroB (SAMN04488554_1436, A0A1H5FSM1)
  7-phospho-2-dehydro-3-deoxy-D-arabino-heptonate = 3-dehydroquinate + phosphate [RHEA:21968]
Step 3 of 7: 3-dehydroquinate dehydratase (EC 4.2.1.10). Genes: aroQ (SAMN04488554_1437, A0A1H5FSX6)
  3-dehydroquinate = 3-dehydroshikimate + H2O [RHEA:21096]
Step 5 of 7: shikimate kinase (EC 2.7.1.71). Genes: aroK (SAMN04488554_1435, A0A1H5FSP1)
  shikimate + ATP = 3-phosphoshikimate + ADP + H(+) [RHEA:13121]
Step 6 of 7: 3-phosphoshikimate 1-carboxyvinyltransferase (EC 2.5.1.19). Genes: aroA (SAMN04488554_4206, A0A1H5NCZ2)
  3-phosphoshikimate + phosphoenolpyruvate = 5-O-(1-carboxyvinyl)-3-phosphoshikimate + phosphate [RHEA:21256]
Step 7 of 7: chorismate synthase (EC 4.2.3.5). Genes: aroC (SAMN04488554_1434, A0A1H5FSK6)
  5-O-(1-carboxyvinyl)-3-phosphoshikimate = chorismate + phosphate [RHEA:21020]

Pathway: chorismate biosynthesis (metabolic intermediate biosynthesis) in Ruania alba.
